# Axon guidance - Delphinapterus leucas (beluga whale)
KEGG pathway dle04360
Organism: Delphinapterus leucas (beluga whale) (Eukaryotes > Animals > Mammals > Artiodactyla)
The steps and any description are KEGG's general ones. This genome's genes are matched to them by orthology.
Class: Organismal Systems > Development and regeneration

[Interactions and regulation (reference wiring, genes placed by orthology)]
* NTNG1 binds LRRC4C.
* NTN1 activates DCC and the complex of DCC + UNC5A group (UNC5A, UNC5D, UNC5C, UNC5B).
* DCC activates PLCG1/PLCG2.
* DCC activates PTK2 by phosphorylation.
* DCC binds NCK1.
* NCK1 binds PAK1 group (PAK1, PAK2, PAK3, PAK4, PAK5, PAK6).
* PTK2 activates FYN and SRC.
* SRC activates RAC1/RAC2/RAC3 and CDC42/111175094 [CDC42].
* CDC42/111175094 [CDC42] activates PAK1 group and ABLIM2/ABLIM1/ABLIM3.
* RAC1/RAC2/RAC3 activates PAK1 group and ABLIM2/ABLIM1/ABLIM3.
* FYN activates RAC1/RAC2/RAC3 and CDC42/111175094 [CDC42].
* FYN inhibits RHOA.
* RHOA activates ROCK1/ROCK2.
* PLCG1/PLCG2 indirectly activates Calcium cation.
* Calcium cation activates PPP3CC group (PPP3CC, PPP3CA, PPP3CB, PPP3R1, PPP3R2).
* PPP3CC group activates NFATC2/NFATC3/NFATC4 by dephosphorylation.
* NTNG2 binds LRRC4.
* RGMA activates NEO1.
* RGMA inhibits LRIG2.
* NEO1 activates PTK2.
* NEO1 binds ARHGEF12.
* PTK2 indirectly activates RHOA.
* ROCK1/ROCK2 activates MYL5 group (MYL5, MYL9, MYL12B, 111162912 [MYL12]) by phosphorylation.
* LRIG2 binds NEO1.
* PTK2 activates DCC and UNC5A group by phosphorylation.
* UNC5A group binds PTPN11/111187198 [PTPN11].
* SRC activates DCC and UNC5A group by phosphorylation.
* EFNA1 group (EFNA1, EFNA3, EFNA4, EFNA2, EFNA5) activates RASA1, FYN and EPHA1 group (EPHA1, EPHA2, EPHA3, EPHA4, EPHA5, EPHA7, EPHA8, 111175797 [EPHA6], 111178990 [EPHA6]).
* EPHA1 group activates ABL1, RASA1 and NGEF.
* NGEF activates RHOA.
* NGEF inhibits RAC1/RAC2/RAC3 and CDC42/111175094 [CDC42].
* RASA1 inhibits HRAS/KRAS/NRAS.
* HRAS/KRAS/NRAS indirectly activates MAPK1/MAPK3.
* ABL1 activates ENAH.
* EFNB1 group (EFNB1, EFNB2, EFNB3, 111167808 [EFNB]) activates NCK2 and EPHB1 group (EPHB1, EPHB2, EPHB3, EPHB4, EPHB6).
* EFNB1 group binds RGS3.
* RGS3 inhibits GNAI1/GNAI2/GNAI3.
* NCK2 activates PTK2.
* EPHB1 group activates ABL1, RASA1 and NGEF.
* CXCL12 activates CXCR4.
* CXCR4 activates GNAI1/GNAI2/GNAI3.
* SLIT1 activates ROBO2 and ROBO1.
* ROBO1 activates SRGAP3/SRGAP1/SRGAP2 and the complex of NCK2 + PAK1 group.
* The complex of NCK2 + PAK1 group activates RAC1/RAC2/RAC3.
* SRGAP3/SRGAP1/SRGAP2 inhibits CDC42/111175094 [CDC42].
* ROBO2 activates SRGAP3/SRGAP1/SRGAP2 and the complex of NCK2 + PAK1 group.
* SLIT2 activates ROBO2 and ROBO1.
* ROBO3 inhibits ROBO1.
* ABL1 activates ENAH, ROBO2 and ROBO1 by phosphorylation.
* PAK1 group binds NCK2.
* SEMA3C group (SEMA3C, SEMA3D, SEMA3E, SEMA3G, SEMA3B, SEMA3F) activates NRP1.
* L1CAM activates NRP1.
* FES activates PLXNA1 group (PLXNA1, PLXNA3, PLXNA4, PLXNA2) and the complex of DPYSL2 + DPYSL5 by phosphorylation.
* PLXNA1 group activates RAC1/RAC2/RAC3.
* PLXNA1 group binds RND1 and NRP1.
* PAK1 group activates LIMK1/LIMK2 by phosphorylation.
* LIMK1/LIMK2 inhibits CFL2/CFL1 by phosphorylation.
* RND1 inhibits RHOA.
* FYN activates PLXNA1 group and CDK5 by phosphorylation.
* CDK5 activates DPYSL2 by phosphorylation.
* RHOD inhibits RND1.
* RHOD binds PLXNA1 group.
* DPYSL5 binds DPYSL2.
* GSK3B activates DPYSL2 by phosphorylation.
* SEMA4A group (SEMA4A, SEMA4D, SEMA4F, SEMA4B, SEMA4G, SEMA4C) activates PLXNB3/PLXNB1/PLXNB2.
* PLXNB3/PLXNB1/PLXNB2 inhibits RAC1/RAC2/RAC3 and RRAS.
* PLXNB3/PLXNB1/PLXNB2 binds MET, RND1 and ARHGEF12.
* RRAS activates RHOA.
* RHOA indirectly activates RAF1.
* ARHGEF12 activates RHOA.
* RND1 activates RHOA.
* SEMA7A activates PLXNC1 and ITGB1.
* ITGB1 indirectly activates PTK2.
* PTK2 indirectly activates MAPK1/MAPK3.
* SHH activates PTCH1 and BOC.
* PTCH1 activates SMO.
* SMO activates PRKCA.
* SMO indirectly activates Calcium cation.
* Calcium cation activates PRKCA.
* PRKCA activates ILK by phosphorylation.
* BOC activates SMO.
* SMO indirectly activates FYN/SRC by phosphorylation.
* WNT5A/WNT5B activates FZD3 and RYK/111162691 [RYK].
* RYK/111162691 [RYK] indirectly activates Calcium cation.
* Calcium cation activates CAMK2A group (CAMK2A, CAMK2G, CAMK2B, CAMK2D).
* FZD3 indirectly activates Calcium cation.
* WNT4 activates FZD3.
* FZD3 indirectly activates PIK3CA group (PIK3CA, PIK3CB, PIK3CD, PIK3R2, PIK3R3, PIK3R1).
* PIK3CA group indirectly activates PDPK1.
* PDPK1 indirectly activates the complex of PRKCZ + PARD6G/PARD6A/PARD6B + PARD3.
* The complex of PRKCZ + PARD6G/PARD6A/PARD6B + PARD3 inhibits GSK3B by phosphorylation.
* The complex of BMP7 + GDF7 activates the complex of BMPR1B + BMPR2.
* The complex of BMPR1B + BMPR2 activates LIMK1.
* LIMK1 inhibits CFL2/CFL1 by phosphorylation.
* TRPC1 group (TRPC1, TRPC3, TRPC4, TRPC5, TRPC6) activates BMPR2.
* PPP3CC group activates SSH1/SSH3/SSH2.
* SSH1/SSH3/SSH2 activates CFL2/CFL1 by dephosphorylation.
* PARD3 binds the complex of PRKCZ + PARD6G/PARD6A/PARD6B.

[Genes]
* WNT4 (111163319): protein Wnt-4 isoform X1 [K00408]
* WNT5A (111174269): protein Wnt-5a isoform X1 [K00444]
* WNT5B (111176602): protein Wnt-5b [K00444]
* PIK3CA (111173839): phosphatidylinositol 4,5-bisphosphate 3-kinase catalytic subunit alpha isoform [K00922; EC 2.7.1.153]
* PIK3CB (111179235): phosphatidylinositol 4,5-bisphosphate 3-kinase catalytic subunit beta isoform isoform X1 [K00922; EC 2.7.1.153]
* PIK3CD (111187262): phosphatidylinositol 4,5-bisphosphate 3-kinase catalytic subunit delta isoform [K00922; EC 2.7.1.153]
* PLCG1 (111184170): 1-phosphatidylinositol 4,5-bisphosphate phosphodiesterase gamma-1 isoform X1 [K01116; EC 3.1.4.11]
* CDK5 (111176821): cyclin-dependent-like kinase 5 [K02090; EC 2.7.11.22]
* FZD3 (111185390): frizzled-3 [K02329]
* PIK3R2 (111166652): phosphatidylinositol 3-kinase regulatory subunit beta [K02649]
* PIK3R3 (111175760): phosphatidylinositol 3-kinase regulatory subunit gamma isoform X1 [K02649]
* PIK3R1 (111185984): phosphatidylinositol 3-kinase regulatory subunit alpha isoform X1 [K02649]
* PRKCA (111182917): protein kinase C alpha type isoform X1 [K02677; EC 2.7.11.13]
* HRAS (111170340): GTPase HRas isoform X1 [K02833]
* GSK3B (111168040): glycogen synthase kinase-3 beta isoform X1 [K03083; EC 2.7.11.26]
* CXCR4 (111172717): C-X-C chemokine receptor type 4 [K04189]
* PARD3 (111178033): partitioning defective 3 homolog isoform X1 [K04237]
* PPP3CC (111169035): serine/threonine-protein phosphatase 2B catalytic subunit gamma isoform isoform X1 [K04348; EC 3.1.3.16]
* PPP3CA (111179107): serine/threonine-protein phosphatase 2B catalytic subunit alpha isoform isoform X1 [K04348; EC 3.1.3.16]
* PPP3CB (111183521): serine/threonine-protein phosphatase 2B catalytic subunit beta isoform isoform X1 [K04348; EC 3.1.3.16]
* RASA1 (111184598): ras GTPase-activating protein 1 isoform X1 [K04352]
* RAF1 (111168973): RAF proto-oncogene serine/threonine-protein kinase isoform X1 [K04366; EC 2.7.11.1]
* MAPK1 (111163022): mitogen-activated protein kinase 1 isoform X1 [K04371; EC 2.7.11.24]
* MAPK3 (111182181): mitogen-activated protein kinase 3 [K04371; EC 2.7.11.24]
* RAC1 (111181886): ras-related C3 botulinum toxin substrate 1 [K04392]
* CDC42 (111163214): cell division control protein 42 homolog isoform X1 [K04393]
* 111175094: LOW QUALITY PROTEIN: cell division control protein 42 homolog [K04393]
* PAK1 (111184900): serine/threonine-protein kinase PAK 1 [K04409; EC 2.7.11.1]
* PAK2 (111172258): serine/threonine-protein kinase PAK 2 isoform X1 [K04410; EC 2.7.11.1]
* RHOA (111174398): transforming protein RhoA [K04513]
* ROCK1 (111181452): rho-associated protein kinase 1 isoform X1 [K04514; EC 2.7.11.39]
* CAMK2A (111183091): calcium/calmodulin-dependent protein kinase type II subunit alpha isoform X1 [K04515; EC 2.7.11.17]
* CAMK2G (111183530): calcium/calmodulin-dependent protein kinase type II subunit gamma isoform X1 [K04515; EC 2.7.11.17]
* CAMK2B (111184516): calcium/calmodulin-dependent protein kinase type II subunit beta isoform X1 [K04515; EC 2.7.11.17]
* CAMK2D (111186068): calcium/calmodulin-dependent protein kinase type II subunit delta isoform X1 [K04515; EC 2.7.11.17]
* GNAI1 (111164599): guanine nucleotide-binding protein G(i) subunit alpha-1 [K04630]
* GNAI2 (111174368): guanine nucleotide-binding protein G(i) subunit alpha-2 [K04630]
* GNAI3 (111180070): guanine nucleotide-binding protein G(i) subunit alpha [K04630]
* BMPR2 (111171741): bone morphogenetic protein receptor type-2 [K04671; EC 2.7.11.30]
* TRPC1 (111179269): short transient receptor potential channel 1 isoform X2 [K04964]
* TRPC3 (111186116): short transient receptor potential channel 3 isoform X2 [K04966]
* TRPC4 (111175248): transient receptor potential cation channel subfamily C member 4 [K04967]
* TRPC5 (111165778): transient receptor potential cation channel subfamily C member 5 [K04968]
* TRPC6 (111168367): transient receptor potential cation channel subfamily C member 6 [K04969]
* MET (111179292): hepatocyte growth factor receptor isoform X1 [K05099; EC 2.7.10.1]
* EPHA1 (111177294): ephrin type-A receptor 1 isoform X1 [K05102; EC 2.7.10.1]
* EPHA2 (111187153): ephrin type-A receptor 2 isoform X1 [K05103; EC 2.7.10.1]
* EPHA3 (111178445): ephrin type-A receptor 3 [K05104; EC 2.7.10.1]
* EPHA4 (111171868): ephrin type-A receptor 4 isoform X1 [K05105; EC 2.7.10.1]
* EPHA5 (111168120): ephrin type-A receptor 5 isoform X1 [K05106; EC 2.7.10.1]
* 111175797: ephrin type-A receptor 6-like [K05107; EC 2.7.10.1]
* 111178990: ephrin type-A receptor 6 isoform X1 [K05107; EC 2.7.10.1]
* EPHA7 (111163768): ephrin type-A receptor 7 isoform X1 [K05108; EC 2.7.10.1]
* EPHA8 (111163324): ephrin type-A receptor 8 [K05109; EC 2.7.10.1]
* EPHB1 (111179210): ephrin type-B receptor 1 isoform X1 [K05110; EC 2.7.10.1]
* EPHB2 (111163325): ephrin type-B receptor 2 isoform X1 [K05111; EC 2.7.10.1]
* EPHB3 (111173119): ephrin type-B receptor 3 isoform X1 [K05112; EC 2.7.10.1]
* EPHB4 (111181982): ephrin type-B receptor 4 [K05113; EC 2.7.10.1]
* EPHB6 (111177392): ephrin type-B receptor 6 isoform X1 [K05114; EC 2.7.10.1]
* 111162691: LOW QUALITY PROTEIN: tyrosine-protein kinase RYK-like [K05128; EC 2.7.10.1]
* RYK (111179204): tyrosine-protein kinase RYK isoform X1 [K05128; EC 2.7.10.1]
* EFNA1 (111167087): ephrin-A1 isoform X1 [K05462]
* EFNA3 (111167112): ephrin-A3 isoform X1 [K05462]
* EFNA4 (111167113): ephrin-A4 isoform X1 [K05462]
* EFNA2 (111170477): ephrin-A2 [K05462]
* EFNA5 (111183818): ephrin-A5 isoform X1 [K05462]
* 111167808: ephrin-B1 [K05463]
* EFNB1 (111167809): ephrin-B1 [K05463]
* EFNB2 (111176400): ephrin-B2 [K05463]
* EFNB3 (111185911): ephrin-B3 isoform X1 [K05463]
* FYN (111164732): tyrosine-protein kinase Fyn isoform X1 [K05703; EC 2.7.10.2]
* SRC (111184199): proto-oncogene tyrosine-protein kinase Src isoform X1 [K05704; EC 2.7.10.2]
* ITGB1 (111178037): integrin beta-1 [K05719]
* PTK2 (111165046): focal adhesion kinase 1 isoform X1 [K05725; EC 2.7.10.2]
* PAK3 (111165746): serine/threonine-protein kinase PAK 3 isoform X1 [K05733; EC 2.7.11.1]
* PAK4 (111180877): serine/threonine-protein kinase PAK 4 [K05734; EC 2.7.11.1]
* PAK6 (111181755): LOW QUALITY PROTEIN: serine/threonine-protein kinase PAK 6-like [K05735; EC 2.7.11.1]
* PAK5 (111165611): serine/threonine-protein kinase PAK 5 [K05736; EC 2.7.11.1]
* LIMK1 (111182050): LIM domain kinase 1 isoform X1 [K05743; EC 2.7.11.1]
* LIMK2 (111162707): LIM domain kinase 2 isoform X1 [K05744; EC 2.7.11.1]
* ENAH (111177516): enabled [K05746]
* CFL2 (111173235): cofilin-2 [K05765]
* CFL1 (111183739): cofilin-1 [K05765]
* SSH1 (111162827): protein phosphatase Slingshot homolog 1 isoform X1 [K05766; EC 3.1.3.16, 3.1.3.48]
* SSH3 (111183683): protein phosphatase Slingshot homolog 3 isoform X1 [K05766; EC 3.1.3.16, 3.1.3.48]
* SSH2 (111185734): protein phosphatase Slingshot homolog 2 isoform X1 [K05766; EC 3.1.3.16, 3.1.3.48]
* PLCG2 (111179463): 1-phosphatidylinositol 4,5-bisphosphate phosphodiesterase gamma-2 [K05859; EC 3.1.4.11]
* PARD6G (111167310): partitioning defective 6 homolog gamma [K06093]
* PARD6A (111179629): partitioning defective 6 homolog alpha isoform X1 [K06093]
* PARD6B (111186751): partitioning defective 6 homolog beta [K06093]
* PTCH1 (111166803): patched 1 [K06225]
* SMO (111178560): smoothened homolog [K06226]
* PPP3R1 (111186607): calcineurin subunit B type 1 [K06268]
* PPP3R2 (111188120): LOW QUALITY PROTEIN: calcineurin subunit B type 2 [K06268]
* ILK (111169176): integrin-linked protein kinase [K06272; EC 2.7.11.1]
* PDPK1 (111185202): 3-phosphoinositide-dependent protein kinase 1 isoform X1 [K06276; EC 2.7.11.1]
* SEMA4A (111167046): semaphorin-4A [K06521]
* SEMA4D (111167635): semaphorin-4D isoform X1 [K06521]
* SEMA4F (111169105): semaphorin-4F isoform X1 [K06521]
* SEMA4B (111169634): semaphorin-4B [K06521]
* SEMA4G (111172382): semaphorin-4G isoform X1 [K06521]
* SEMA4C (111187499): semaphorin-4C isoform X1 [K06521]
* SEMA7A (111177812): semaphorin-7A [K06529]
* L1CAM (111170600): neural cell adhesion molecule L1 [K06550]
* PLXNC1 (111168726): plexin-C1 isoform X1 [K06572]
* ABL1 (111177117): tyrosine-protein kinase ABL1 isoform X1 [K06619; EC 2.7.10.2]
* NRP1 (111178035): neuropilin-1 isoform X1 [K06724]
* ROBO1 (111177282): roundabout, axon guidance receptor 1 [K06753]
* ROBO2 (111176809): roundabout homolog 2 isoform X1 [K06754]
* ROBO3 (111167428): roundabout, axon guidance receptor 3 [K06755]
* DCC (111180168): deleted in colorectal carcinoma [K06765]
* NEO1 (111177801): neogenin [K06766]
* PLXNA1 (111168788): plexin A [K06820]
* PLXNA3 (111170965): plexin A [K06820]
* PLXNA4 (111178249): plexin A [K06820]
* PLXNA2 (111184727): plexin A [K06820]
* PLXNB3 (111170580): plexin B [K06821]
* PLXNB1 (111174431): plexin B [K06821]
* PLXNB2 (111186246): plexin B [K06821]
* SLIT1 (111172439): slit homolog 1 protein isoform X2 [K06838]
* SLIT2 (111171163): slit homolog 2 protein isoform X1 [K06839]
* SEMA3C (111164601): semaphorin 3 [K06840]
* SEMA3D (111168861): semaphorin 3 [K06840]
* SEMA3E (111168866): semaphorin 3 [K06840]
* SEMA3G (111174308): semaphorin 3 [K06840]
* SEMA3B (111174367): semaphorin 3 [K06840]
* SEMA3F (111174372): semaphorin 3 [K06840]
* SEMA5B (111171576): semaphorin 5 [K06841]
* SEMA5A (111178559): semaphorin 5 [K06841]
* SEMA6B (111165913): semaphorin 6 [K06842]
* SEMA6C (111169775): semaphorin 6 [K06842]
* SEMA6D (111181628): semaphorin 6 [K06842]
* SEMA6A (111183389): semaphorin 6 [K06842]
* NTN1 (111185660): netrin-1 [K06843]
* NTN3 (115801460): netrin 3 [K06844]
* NTN4 (111168717): netrin 4 [K06845]
* SLIT3 (111185491): slit homolog 3 protein isoform X1 [K06850]
* 111187198: tyrosine-protein phosphatase non-receptor type 11-like [K07293; EC 3.1.3.48]
* PTPN11 (111188123): tyrosine-protein phosphatase non-receptor type 11 isoform X1 [K07293; EC 3.1.3.48]
* NCK1 (111179217): cytoplasmic protein NCK1 [K07365]
* ABLIM2 (111164822): actin-binding LIM protein [K07520]
* ABLIM1 (111172283): actin-binding LIM protein [K07520]
* ABLIM3 (111183071): actin-binding LIM protein [K07520]
* UNC5A (111169842): netrin receptor unc-5 [K07521]
* UNC5D (111173496): netrin receptor unc-5 [K07521]
* UNC5C (111179082): netrin receptor unc-5 [K07521]
* UNC5B (111183481): netrin receptor unc-5 [K07521]
* NTNG1 (111180099): netrin-G1 [K07522]
* LRRC4C (111179767): netrin-G1 ligand [K07523]
* RGS3 (111177299): regulator of G-protein signalling 3 [K07524]
* NGEF (111171946): ephexin-1 isoform X1 [K07525]
* SRGAP3 (111169945): SLIT-ROBO Rho GTPase-activating protein 3 isoform X1 [K07526]
* SRGAP1 (111173797): SLIT-ROBO Rho GTPase-activating protein 1 isoform X1 [K07526]
* SRGAP2 (111184754): SLIT-ROBO Rho GTPase-activating protein 2 isoform X1 [K07526]
* FES (111169656): tyrosine-protein kinase Fes/Fps [K07527; EC 2.7.10.2]
* DPYSL2 (111185412): dihydropyrimidinase-related protein 2 isoform X1 [K07528]
* DPYSL5 (111174977): LOW QUALITY PROTEIN: dihydropyrimidinase-related protein 5 [K07529]
* RHOD (111183688): Ras homolog gene family, member D [K07530]
* RND1 (111174061): Rho family GTPase 1 [K07531]
* ARHGEF12 (111167479): rho guanine nucleotide exchange factor 12 isoform X1 [K07532]
* KRAS (111176851): GTPase KRas [K07827]
* NRAS (111179996): GTPase NRas [K07828]
* RRAS (111180612): ras-related protein R-Ras isoform X1 [K07829]
* RAC2 (111186216): ras-related C3 botulinum toxin substrate 2 isoform X1 [K07860]
* RAC3 (111182681): ras-related C3 botulinum toxin substrate 3 isoform X2 [K07861]
* CXCL12 (111172563): stromal cell-derived factor 1 isoform X1 [K10031]
* SHH (111176269): sonic hedgehog protein isoform X2 [K11988]
* MYL5 (111164877): myosin light chain 5 [K12753]
* MYL9 (111184217): myosin regulatory light polypeptide 9 [K12755]
* 111162912: myosin regulatory light chain 12B [K12757]
* MYL12B (111162972): myosin regulatory light chain 12B [K12757]
* BMPR1B (111179080): bone morphogenetic protein receptor type-1B isoform X1 [K13578; EC 2.7.11.30]
* LRRC4 (111178815): netrin-G2 ligand [K16351]
* NTNG2 (111177099): netrin-G2 [K16359]
* BMP7 (111186682): bone morphogenetic protein 7 [K16621]
* NFATC2 (111186778): nuclear factor of activated T-cells, cytoplasmic 2 isoform X1 [K17332]
* NFATC3 (111179609): nuclear factor of activated T-cells, cytoplasmic 3 isoform X1 [K17333]
* NFATC4 (111164202): LOW QUALITY PROTEIN: nuclear factor of activated T-cells, cytoplasmic 4 [K17334]
* ROCK2 (111164467): rho-associated protein kinase 2 isoform X1 [K17388; EC 2.7.11.39]
* PRKCZ (111187277): protein kinase C zeta type isoform X1 [K18952; EC 2.7.11.13]
* NCK2 (111187536): cytoplasmic protein NCK2 [K19862]
* GDF7 (111175032): growth differentiation factor 7 [K20013]
* BOC (111162935): brother of CDO [K20020]
* RGMA (111187313): repulsive guidance molecule A [K23096]
* LRIG2 (111180016): LOW QUALITY PROTEIN: leucine-rich repeats and immunoglobulin-like domains protein 2 [K24609]
